Organism: Larkinella humicola. Proteins placed by automatic annotation (unreviewed entries).

Member: UDP-N-acetylmuramate dehydrogenase (EC 1.3.1.98). Genes: murB (F0P93_19655, A0A5N1JD25)
  UDP-N-acetyl-alpha-D-muramate + NADP(+) = UDP-N-acetyl-3-O-(1-carboxyvinyl)-alpha-D-glucosamine + NADPH + H(+) [RHEA:12248]
Member: glutamate racemase (EC 5.1.1.3). Genes: murI (F0P93_13765, A0A5N1JE97)
  L-glutamate = D-glutamate [RHEA:12813]
Member: UDP-N-acetylmuramoyl-L-alanine--D-glutamate ligase (EC 6.3.2.9). Genes: murD (F0P93_15130, A0A5N1JGN1)
  UDP-N-acetyl-alpha-D-muramoyl-L-alanine + D-glutamate + ATP = UDP-N-acetyl-alpha-D-muramoyl-L-alanyl-D-glutamate + ADP + phosphate + H(+) [RHEA:16429]
Member: UDP-N-acetylglucosamine 1-carboxyvinyltransferase (EC 2.5.1.7). Genes: murA (F0P93_08400, A0A5N1JMZ1)
  phosphoenolpyruvate + UDP-N-acetyl-alpha-D-glucosamine = UDP-N-acetyl-3-O-(1-carboxyvinyl)-alpha-D-glucosamine + phosphate [RHEA:18681]
Member: UDP-N-acetylmuramate--L-alanine ligase (EC 6.3.2.8). Genes: murC (F0P93_15145, A0A5N1JEZ1)
  UDP-N-acetyl-alpha-D-muramate + L-alanine + ATP = UDP-N-acetyl-alpha-D-muramoyl-L-alanine + ADP + phosphate + H(+) [RHEA:23372]
Member: UDP-N-acetylmuramoyl-L-alanyl-D-glutamate--2,6-diaminopimelate ligase (EC 6.3.2.13). Genes: murE (F0P93_16595, A0A5N1JEW4)
  UDP-N-acetyl-alpha-D-muramoyl-L-alanyl-D-glutamate + meso-2,6-diaminopimelate + ATP = UDP-N-acetyl-alpha-D-muramoyl-L-alanyl-gamma-D-glutamyl-meso-2,6-diaminopimelate + ADP + phosphate + H(+) [RHEA:23676]
Member: peptidoglycan glycosyltransferase (EC 2.4.99.28). Genes: mtgA (F0P93_20915, A0A5N1JBX2)
  [GlcNAc-(1->4)-Mur2Ac(oyl-L-Ala-gamma-D-Glu-L-Lys-D-Ala-D-Ala)](n)-di-trans,octa-cis-undecaprenyl diphosphate + beta-D-GlcNAc-(1->4)-Mur2Ac(oyl-L-Ala-gamma-D-Glu-L-Lys-D-Ala-D-Ala)-di-trans,octa-cis-undecaprenyl diphosphate = [GlcNAc-(1->4)-Mur2Ac(oyl-L-Ala-gamma-D-Glu-L-Lys-D-Ala-D-Ala)](n+1)-di-trans,octa-cis-undecaprenyl diphosphate + di-trans,octa-cis-undecaprenyl diphosphate + H(+) [RHEA:23708]
Member: UDP-N-acetylmuramoyl-tripeptide--D-alanyl-D-alanine ligase (EC 6.3.2.10). Genes: murF (F0P93_09665, A0A5N1JHI0)
  D-alanyl-D-alanine + UDP-N-acetyl-alpha-D-muramoyl-L-alanyl-gamma-D-glutamyl-meso-2,6-diaminopimelate + ATP = UDP-N-acetyl-alpha-D-muramoyl-L-alanyl-gamma-D-glutamyl-meso-2,6-diaminopimeloyl-D-alanyl-D-alanine + ADP + phosphate + H(+) [RHEA:28374]
Member: phospho-N-acetylmuramoyl-pentapeptide-transferase (EC 2.7.8.13). Genes: mraY (F0P93_16600, A0A5N1JCZ5)
  UDP-N-acetyl-alpha-D-muramoyl-L-alanyl-gamma-D-glutamyl-meso-2,6-diaminopimeloyl-D-alanyl-D-alanine + di-trans,octa-cis-undecaprenyl phosphate = di-trans,octa-cis-undecaprenyl diphospho-N-acetyl-alpha-D-muramoyl-L-alanyl-D-glutamyl-meso-2,6-diaminopimeloyl-D-alanyl-D-alanine + UMP [RHEA:28386]
Member: undecaprenyldiphospho-muramoylpentapeptide beta-N-acetylglucosaminyltransferase (EC 2.4.1.227). Genes: murG (F0P93_15140, A0A5N1JJJ8)
  di-trans,octa-cis-undecaprenyl diphospho-N-acetyl-alpha-D-muramoyl-L-alanyl-D-glutamyl-meso-2,6-diaminopimeloyl-D-alanyl-D-alanine + UDP-N-acetyl-alpha-D-glucosamine = di-trans,octa-cis-undecaprenyl diphospho-[N-acetyl-alpha-D-glucosaminyl-(1->4)]-N-acetyl-alpha-D-muramoyl-L-alanyl-D-glutamyl-meso-2,6-diaminopimeloyl-D-alanyl-D-alanine + UDP + H(+) [RHEA:31227]
Other members. Genes: F0P93_00470 (A0A5N1JJD8), F0P93_04795 (A0A5N1JMG3)

Pathway: peptidoglycan biosynthesis (cell wall biogenesis) in Larkinella humicola.
